Organism: Halobacillus aidingensis. Proteins placed by automatic annotation (unreviewed entries).

Sub-pathway: (4-hydroxyphenyl)pyruvate from prephenate (NAD(+) route)
Step 1 of 1: prephenate dehydrogenase (EC 1.3.1.12). Genes: SAMN05421677_109128 (A0A1H0NP52)
  prephenate + NAD(+) = 3-(4-hydroxyphenyl)pyruvate + CO2 + NADH [RHEA:13869]

Pathway: L-tyrosine biosynthesis (amino-acid biosynthesis) in Halobacillus aidingensis.
